Glycerophospholipid metabolism in Pseudolactococcus reticulitermitis

Class: Membrane lipid metabolism. Proteins placed by automatic annotation (unreviewed entries).

Member: glycerol-3-phosphate dehydrogenase [NAD(P)(+)] (EC 1.1.1.94); glycerol-3-phosphate dehydrogenase (NAD(+)) (EC 1.1.1.8). Genes: gpsA (RsY01_1203, A0A224XDB7)
  sn-glycerol 3-phosphate + NAD(+) = dihydroxyacetone phosphate + NADH + H(+) [RHEA:11092]
  sn-glycerol 3-phosphate + NADP(+) = dihydroxyacetone phosphate + NADPH + H(+) [RHEA:11096]
